One subsystem of EMBL GEMs Aliiroseovarius crassostreae CV919 312, a genome-scale metabolic model of Aliiroseovarius crassostreae CV919 312: 3 reactions and 5 genes.
The model file names no subsystems; reactions are grouped by the subsystem or pathway that their identifiers have in BiGG, VMH, KEGG or MetaCyc, so a group may be only a fragment of its pathway.

1. Pyruvate carboxylase, EC 6.4.1.1
   ATP + Bicarbonate + Pyruvate -> ADP + H+ + Oxaloacetate + Phosphate  (cytosol)
   Genes: WP_055189694.1

2. Pyruvate dehydrogenase (dihydrolipoamide dehydrogenase) reversible, EC 1.8.1.4
   NAD+ + Dihydrolipoamide -> H+ + NADH + Lipoamide  (cytosol)
   Genes: WP_055187739.1 or WP_055189049.1 or WP_055191795.1

3. Oxoglutarate dehydrogenase (lipoamide), EC 1.2.4.2
   2-Oxoglutarate + H+ + Lipoamide <-> CO2 + S Succinyldihydrolipoamide  (cytosol)
   Genes: WP_055188530.1

Subsystem: TCA cycle